Organism: Microbacter sp. GSS18, genome GCA_029319145.1 (Bacteroidota); 10 of 12 orthologous groups of one pathway present.

- ModA, ABC-type molybdate transport system, periplasmic component (COG0725): P0L94_00165 (WES64497.1, 260 aa), P0L94_13910 (WES63554.1, 234 aa)
- ModB, ABC-type molybdate transport system, permease component (COG4149): P0L94_00170 (WES64498.1, 273 aa)
- MoaA, GTP 3',8-cyclase MoaA (COG2896; EC 4.1.99.22): P0L94_00345 (WES64533.1, 353 aa)
  GTP + AH2 + S-adenosyl-L-methionine = (8S)-3',8-cyclo-7,8-dihydroguanosine 5'-triphosphate + 5'-deoxyadenosine + L-methionine + A + H(+)
- MoaC, Molybdenum cofactor biosynthesis enzyme MoaC (COG0315; EC 4.6.1.17): P0L94_00145 (WES64493.1, 159 aa)
  (8S)-3',8-cyclo-7,8-dihydroguanosine 5'-triphosphate = cyclic pyranopterin phosphate + diphosphate
- MoaE, Molybdopterin synthase catalytic subunit MoaE (COG0314; EC 2.8.1.12): P0L94_00130 (WES64490.1, 142 aa)
  2 [molybdopterin-synthase sulfur-carrier protein]-C-terminal-Gly-aminoethanethioate + cyclic pyranopterin phosphate + H2O = molybdopterin + 2 [molybdopterin-synthase sulfur-carrier protein]-C-terminal Gly-Gly + 2 H(+)
- MoaD, Molybdopterin synthase sulfur carrier subunit MoaD (COG1977; EC 2.8.1.12): P0L94_00135 (WES64491.1, 77 aa)
  2 [molybdopterin-synthase sulfur-carrier protein]-C-terminal-Gly-aminoethanethioate + cyclic pyranopterin phosphate + H2O = molybdopterin + 2 [molybdopterin-synthase sulfur-carrier protein]-C-terminal Gly-Gly + 2 H(+)
- MobA, Molybdopterin-guanine dinucleotide biosynthesis protein A (COG0746; EC 2.7.7.77): P0L94_00140 (WES64492.1, 322 aa)
  Mo-molybdopterin + GTP + H(+) = Mo-molybdopterin guanine dinucleotide + diphosphate
- ThiF, Molybdopterin biosynthesis adenylyltransferase (COG0476; EC 2.7.7.80): P0L94_00155 (WES64495.1, 370 aa), P0L94_14555 (WES63679.1, 494 aa)
  [molybdopterin-synthase sulfur-carrier protein]-C-terminal Gly-Gly + ATP + H(+) = [molybdopterin-synthase sulfur-carrier protein]-C-terminal Gly-Gly-AMP + diphosphate
- MoeA, Molybdopterin Mo-transferase (COG0303; EC 2.10.1.1): P0L94_00150 (WES64494.1, 412 aa)
  adenylyl-molybdopterin + molybdate = Mo-molybdopterin + AMP + H(+)
- MoaB, Molybdopterin adenylyltransferase MoaB/MogA (COG0521; EC 2.7.7.75): P0L94_00125 (WES64489.1, 163 aa)
  molybdopterin + ATP + H(+) = adenylyl-molybdopterin + diphosphate
Not found in this genome: ModC (COG4148), MobB (COG1763)

Pathway or system: Molybdopterin biosynthesis.
